L-threonine biosynthesis in Histoplasma capsulatum G186AR

Class: Amino-acid biosynthesis. Proteins placed by automatic annotation (unreviewed entries).

Sub-pathway: L-threonine from L-aspartate
Step 2 of 5: aspartate-semialdehyde dehydrogenase (EC 1.2.1.11). Genes: HCBG_01220 (C0NEA4)
  L-aspartate 4-semialdehyde + phosphate + NADP(+) = 4-phospho-L-aspartate + NADPH + H(+) [RHEA:24284]
Step 3 of 5: homoserine dehydrogenase (EC 1.1.1.3). Genes: HCBG_06752 (C0NUY8)
  L-homoserine + NADP(+) = L-aspartate 4-semialdehyde + NADPH + H(+) [RHEA:15761]
Step 4 of 5: homoserine kinase (EC 2.7.1.39). Genes: HCBG_02275 (C0NIL8)
  L-homoserine + ATP = O-phospho-L-homoserine + ADP + H(+) [RHEA:13985]

Not placed at a step:
Other members. Genes: HCBG_04766 (C0NNN6)
